Arginine biosynthesis - Paenibacillus algicola
KEGG pathway palo00220
Organism: Paenibacillus algicola (Prokaryotes > Bacteria > Bacilli > Paenibacillus)
Projected from a reference pathway through KEGG orthologs, so not all of it need apply to this organism.
Class: Metabolism > Amino acid metabolism

## Ornithine biosynthesis, glutamate => ornithine (module M00028, complete in this genome)
1) L-Glutamate => N-Acetyl-L-glutamate. Acetyl-CoA + L-Glutamate <=> CoA + N-Acetyl-L-glutamate (R00259, EC 2.3.1.1). Catalysed by amino-acid N-acetyltransferase: E6C60_1439; glutamate N-acetyltransferase / amino-acid N-acetyltransferase: E6C60_3842.
2) N-Acetyl-L-glutamate => N-Acetyl-L-glutamate 5-phosphate. ATP + N-Acetyl-L-glutamate <=> ADP + N-Acetyl-L-glutamate 5-phosphate (R02649, EC 2.7.2.8). Catalysed by acetylglutamate kinase: E6C60_3841.
3) N-Acetyl-L-glutamate 5-phosphate => N-Acetyl-L-glutamate 5-semialdehyde. N-Acetyl-L-glutamate 5-semialdehyde + Orthophosphate + NADP+ <=> N-Acetyl-L-glutamate 5-phosphate + NADPH + H+ (R03443, EC 1.2.1.38). Catalysed by N-acetyl-gamma-glutamyl-phosphate reductase: E6C60_3843.
4) N-Acetyl-L-glutamate 5-semialdehyde => N-Acetylornithine. N-Acetylornithine + 2-Oxoglutarate <=> N-Acetyl-L-glutamate 5-semialdehyde + L-Glutamate (R02283, EC 2.6.1.11). Catalysed by acetylornithine/N-succinyldiaminopimelate aminotransferase: E6C60_3840.
5) N-Acetylornithine <=> L-Ornithine. N-Acetylornithine + L-Glutamate <=> L-Ornithine + N-Acetyl-L-glutamate (R02282, EC 2.3.1.35). Catalysed by glutamate N-acetyltransferase / amino-acid N-acetyltransferase: E6C60_3842.

## Arginine biosynthesis, ornithine => arginine (module M00844, complete in this genome)
1) Carbamoyl phosphate + L-Ornithine => L-Citrulline. Carbamoyl phosphate + L-Ornithine <=> Orthophosphate + L-Citrulline (R01398, EC 2.1.3.3). Catalysed by ornithine carbamoyltransferase: E6C60_3839.
2) L-Citrulline + L-Aspartate => N-(L-Arginino)succinate. ATP + L-Citrulline + L-Aspartate <=> AMP + Diphosphate + N-(L-Arginino)succinate (R01954, EC 6.3.4.5). Catalysed by argininosuccinate synthase: E6C60_3838.
3) N-(L-Arginino)succinate => L-Arginine + Fumarate. N-(L-Arginino)succinate <=> Fumarate + L-Arginine (R01086, EC 4.3.2.1). Catalysed by argininosuccinate lyase: E6C60_3837.

## Ornithine-ammonia cycle (module M00978, partly present)
1) Ammonia => L-Glutamine. ATP + L-Glutamate + Ammonia <=> ADP + Orthophosphate + L-Glutamine (R00253, EC 6.3.1.2). Catalysed by glutamine synthetase: E6C60_1981, E6C60_3144.
2) L-Glutamine => Carbamoyl phosphate. 2 ATP + L-Glutamine + HCO3- + H2O <=> 2 ADP + Orthophosphate + L-Glutamate + Carbamoyl phosphate (R00575, EC 6.3.5.5). Catalysed by carbamoyl-phosphate synthase large subunit: E6C60_1550; carbamoyl-phosphate synthase small subunit: E6C60_1549.
3) Carbamoyl phosphate => L-Citrulline. Reaction R01398 (E6C60_3839), as in step 1 of module M00844.
4) L-Citrulline => N-(L-Arginino)succinate. Reaction R01954 (E6C60_3838), as in step 2 of module M00844.
5) N-(L-Arginino)succinate => L-Arginine. Reaction R01086 (E6C60_3837), as in step 3 of module M00844.
6) L-Arginine => CO2 + Ammonia. Reaction R13308. No gene is listed for this step.

## Further reactions
  L-Glutamate <=> Ammonia. L-Glutamate + NADP+ + H2O <=> 2-Oxoglutarate + Ammonia + NADPH + H+ (R00248, EC 1.4.1.4). Catalysed by glutamate dehydrogenase (NADP+): E6C60_3997.
  L-Arginine <=> L-Citrulline. 2 L-Arginine + 3 Reduced flavodoxin + 4 Oxygen <=> 2 L-Citrulline + 2 Nitric oxide + 3 Oxidized flavodoxin + 4 H2O (R11711, EC 1.14.14.47). Catalysed by nitric-oxide synthase, bacterial: E6C60_2805.
  L-Glutamine => Ammonia. L-Glutamine + H2O <=> L-Glutamate + Ammonia (R00256, EC 3.5.1.2, 6.3.5.5). Catalysed by carbamoyl-phosphate synthase large subunit: E6C60_1550; carbamoyl-phosphate synthase small subunit: E6C60_1549; phosphoribosylformylglycinamidine synthase subunit PurQ / glutaminase: E6C60_0709.
  Urea <=> Urea-1-carboxylate. ATP + Urea + HCO3- <=> ADP + Orthophosphate + Urea-1-carboxylate (R00774, EC 6.3.4.6). Catalysed by urea/guanidine carboxylase: E6C60_0899.
  Urea-1-carboxylate => CO2. Urea-1-carboxylate + H2O <=> 2 CO2 + 2 Ammonia (R00005, EC 3.5.1.54). Catalysed by allophanate hydrolase: E6C60_0900.

## Modules complete in this genome
  Ornithine biosynthesis, glutamate => ornithine (M00028)
  Arginine biosynthesis, ornithine => arginine (M00844)
